Oxidative Phosphorylation in Cobetia marina JCM 21022
Subsystem of EMBL GEMs Cobetia marina JCM 21022, a genome-scale metabolic model of Cobetia marina JCM 21022. It holds 24 reactions and 40 genes.
The model file names no subsystems; reactions are grouped by the subsystem or pathway that their identifiers have in BiGG, VMH, KEGG or MetaCyc, so a group may be only a fragment of its pathway.

1. ATP synthase (four protons for one ATP) (periplasm) (ATPS4rpp), EC 3.6.3.14
   ADP [cytosol] + Phosphate [cytosol] + 4 H+ [periplasm] -> ATP [cytosol] + 3 H+ [cytosol] + H2O [cytosol]
   Genes: atpE [WP_011508579_1] and BFX80_RS00040 [WP_054556360_1] and BFX80_RS00015 [WP_065392628_1] and atpA [WP_065392630_1] and atpG [WP_065392631_1] and atpB [WP_077379803_1] and BFX80_RS00020 [WP_077379805_1] and atpD [WP_077379807_1]

2. Cytochrome oxidase bd (ubiquinol-8: 2 protons) (CYTBD)
   2 H+ [cytosol] + 0.5 O2 [cytosol] + Ubiquinol-8 [cytosol] -> H2O [cytosol] + Ubiquinone-8 [cytosol] + 2 H+ [extracellular space]
   Genes: cydB [WP_084209031_1] and BFX80_RS12015 [WP_084209032_1]

3. Cytochrome oxidase bd (ubiquinol-8: 2 protons) (periplasm) (CYTBDpp)
   2 H+ [cytosol] + 0.5 O2 [cytosol] + Ubiquinol-8 [cytosol] -> H2O [cytosol] + Ubiquinone-8 [cytosol] + 2 H+ [periplasm]
   Genes: (cydB [WP_084208271_1] and BFX80_RS06435 [WP_084208272_1]) or (cydB [WP_084209031_1] and BFX80_RS12015 [WP_084209032_1])

4. Glycerol-3-phosphate dehydrogenase (ubiquinone-8) (G3PD5)
   Glycerol 3-phosphate + Ubiquinone-8 -> Dihydroxyacetone phosphate + Ubiquinol-8  (cytosol)
   Genes: glpD [WP_084208136_1]

5. L-Lactate dehydrogenase (ubiquinone) (L_LACD2), EC 1.1.2.3
   L-Lactate + Ubiquinone-8 -> Pyruvate + Ubiquinol-8  (cytosol)
   Genes: BFX80_RS10420 [WP_077376993_1]

6. Pyruvate oxidase (POX)
   H2O + Pyruvate + Ubiquinone-8 -> Acetate + CO2 + Ubiquinol-8  (cytosol)
   Genes: BFX80_RS06700 [WP_084208315_1]

7. NADH dehydrogenase (ubiquinone-8 ) (NADH5)
   H+ + Nicotinamide adenine dinucleotide - reduced + Ubiquinone-8 -> Nicotinamide adenine dinucleotide + Ubiquinol-8  (cytosol)
   Genes: BFX80_RS14395 [WP_077371416_1] or BFX80_RS10425 [WP_084208817_1]

8. NADPH Quinone Reductase (Ubiquinone-8) (NADPHQR2)
   H+ + Nicotinamide adenine dinucleotide phosphate - reduced + Ubiquinone-8 -> Nicotinamide adenine dinucleotide phosphate + Ubiquinol-8  (cytosol)
   Genes: BFX80_RS07690 [WP_084208477_1] or BFX80_RS10670 [WP_084208855_1]

9. NAD transhydrogenase (NADTRHD), EC 1.6.1.3
   Nicotinamide adenine dinucleotide + Nicotinamide adenine dinucleotide phosphate - reduced -> Nicotinamide adenine dinucleotide - reduced + Nicotinamide adenine dinucleotide phosphate  (cytosol)
   Genes: sthA [WP_077372019_1] or (BFX80_RS12530 [WP_077372330_1] and BFX80_RS12525 [WP_077372333_1] and WP_077373179.1)

10. Nitrite Reductase (NADH) (NTRIR2x), EC 1.7.1.4
   5 H+ + 3 Nicotinamide adenine dinucleotide - reduced + Nitrite -> 2 H2O + 3 Nicotinamide adenine dinucleotide + Ammonium  (cytosol)
   Genes: nirD [WP_077378144_1] and nirB [WP_084207872_1]

11. QRr
   H+ + Nicotinamide adenine dinucleotide phosphate - reduced + Ubiquinone -> Nicotinamide adenine dinucleotide phosphate + Ubiquinol  (cytosol)
   Genes: BFX80_RS01125 [WP_084207773_1]

12. Succinate dehydrogenase (irreversible) (SUCDi)
   Ubiquinone-8 + Succinate -> Fumarate + Ubiquinol-8  (cytosol)
   Genes: sdhD [WP_077379219_1] and sdhA [WP_077379221_1] and BFX80_RS14925 [WP_077379223_1] and WP_077379405.1

13. Thioredoxin reductase (NADPH) (TRDR), EC 1.8.1.9
   H+ + Nicotinamide adenine dinucleotide phosphate - reduced + Oxidized thioredoxin -> Nicotinamide adenine dinucleotide phosphate + Reduced thioredoxin  (cytosol)
   Genes: trxC [WP_077374872_1] or trxB [WP_077377802_1] or (trxB [WP_077377802_1] and trxA [WP_077377859_1])

14. CYO1a
   2 H+ [cytosol] + 2 Ferricytochrome c [cytosol] + Ubiquinol [cytosol] -> 2 H+ [extracellular space] + 2 Ferrocytochrome c C42H53FeN8O6S2 [cytosol] + Ubiquinone [cytosol]

15. CYO1b
   0.5 O2 + 2 Ferrocytochrome c C42H53FeN8O6S2 -> H2O + 2 Ferricytochrome c  (cytosol)
   Genes: BFX80_RS12695 [WP_077372256_1] and BFX80_RS12690 [WP_077372259_1] and WP_077373164.1 and ctaD [WP_084209103_1]

16. CYO1 KT (CYO1_KT)
   2 H+ [cytosol] + Ubiquinol-8 [cytosol] + 2 Ferricytochrome c [cytosol] -> Ubiquinone-8 [cytosol] + 2 H+ [periplasm] + 2 Ferrocytochrome c C42H53FeN8O6S2 [cytosol]
   Genes: petA [WP_077371638_1] and BFX80_RS13925 [WP_084209217_1] and BFX80_RS13930 [WP_084209218_1]

17. Cytochrome oxidase bd (menaquinol-8: 2 protons) (periplasm) (CYTBD2pp)
   2 H+ [cytosol] + Menaquinol 8 [cytosol] + 0.5 O2 [cytosol] -> H2O [cytosol] + Menaquinone 8 [cytosol] + 2 H+ [periplasm]
   Genes: cydB [WP_084209031_1] and BFX80_RS12015 [WP_084209032_1]

18. L-Lactate dehydrogenase (menaquinone) (L_LACD3), EC 1.1.2.3
   L-Lactate + Menaquinone 8 -> Menaquinol 8 + Pyruvate  (cytosol)
   Genes: BFX80_RS10420 [WP_077376993_1]

19. NADH dehydrogenase (menaquinone-8 & 0 protons) (NADH10)
   H+ + Menaquinone 8 + Nicotinamide adenine dinucleotide - reduced -> Menaquinol 8 + Nicotinamide adenine dinucleotide  (cytosol)
   Genes: BFX80_RS14395 [WP_077371416_1] or wrbA [WP_077376567_1]

20. NADPH Quinone Reductase (Menaquinone-8) (NADPHQR3)
   H+ + Menaquinone 8 + Nicotinamide adenine dinucleotide phosphate - reduced -> Menaquinol 8 + Nicotinamide adenine dinucleotide phosphate  (cytosol)
   Genes: wrbA [WP_077376567_1] or BFX80_RS07690 [WP_084208477_1]

21. NADH dehydrogenase (demethylmenaquinone-8 & 0 protons) (NADH9)
   2-Demethylmenaquinone 8 + H+ + Nicotinamide adenine dinucleotide - reduced -> 2-Demethylmenaquinol 8 + Nicotinamide adenine dinucleotide  (cytosol)
   Genes: BFX80_RS14395 [WP_077371416_1]

22. Tetrathionate Dehydrogenase Demethylmenaquinol 8 periplasm (TETDHpp2)
   2-Demethylmenaquinol 8 [cytosol] + Tetrathionate [periplasm] -> 2-Demethylmenaquinone 8 [cytosol] + 2 H+ [periplasm] + 2 Thiosulfate [periplasm]

23. NADPH Quinone Reductase (2-Demethylmenaquinone-8) (NADPHQR4)
   2-Demethylmenaquinone 8 + H+ + Nicotinamide adenine dinucleotide phosphate - reduced -> 2-Demethylmenaquinol 8 + Nicotinamide adenine dinucleotide phosphate  (cytosol)
   Genes: BFX80_RS07690 [WP_084208477_1]

24. Trimethylamine N-oxide reductase (demethylmenaquinol 8) (periplasm) (TMAOR2pp)
   2-Demethylmenaquinol 8 [cytosol] + H+ [periplasm] + Trimethylamine N-oxide [periplasm] -> 2-Demethylmenaquinone 8 [cytosol] + H2O [periplasm] + Trimethylamine [periplasm]